Lipid A biosynthesis in Caldichromatium japonicum No.7

Genome GCF_011290485.1 (Gammaproteobacteria); 9 of 9 orthologous groups present.

- LpxA, Acyl-[acyl carrier protein]--UDP-N-acetylglucosamine O-acyltransferase (COG1043; EC 2.3.1.129): GWK36_RS04045 (WP_166270070.1, 256 aa), GWK36_RS13555 (WP_166271883.1, 268 aa)
- LpxC, UDP-3-O-acyl-N-acetylglucosamine deacetylase (COG0774; EC 3.5.1.108): GWK36_RS10740 (WP_166271132.1, 303 aa)
- LpxD, UDP-3-O-[3-hydroxymyristoyl] glucosamine N-acyltransferase (COG1044; EC 2.3.1.191): GWK36_RS04055 (WP_166272437.1, 348 aa)
- LpxB, Lipid A disaccharide synthetase (COG0763; EC 2.4.1.182): GWK36_RS04040 (WP_166270069.1, 387 aa)
- LpxK, Tetraacyldisaccharide-1-P 4'-kinase (Lipid A 4'-kinase) (COG1663; EC 2.7.1.130): GWK36_RS04895 (WP_166272471.1, 326 aa)
- KdsA, 3-deoxy-D-manno-octulosonic acid (KDO) 8-phosphate synthase (COG2877; EC 2.5.1.55): GWK36_RS06040 (WP_166270378.1, 283 aa)
- KdsB, CMP-2-keto-3-deoxyoctulosonic acid synthetase (COG1212; EC 2.7.7.38): GWK36_RS04900 (WP_166270195.1, 258 aa)
- KdtA, 3-deoxy-D-manno-octulosonic-acid transferase (COG1519; EC 2.4.99.12;EC 2.4.99.13): GWK36_RS02875 (WP_166269890.1, 422 aa)
- LpxP, Palmitoleoyl-ACP: Kdo2-lipid-IV acyltransferase (COG1560; EC 2.3.1.242): GWK36_RS01410 (WP_246237879.1, 303 aa), GWK36_RS08705 (WP_166272565.1, 324 aa)
